One subsystem of Gut microbiome atlas model msp_0957, a genome-scale metabolic model of unclassified Ruminococcaceae (metagenomic species pangenome msp_0957): 6 reactions.
The model file names no subsystems; reactions are grouped by the subsystem or pathway that their identifiers have in BiGG, VMH, KEGG or MetaCyc, so a group may be only a fragment of its pathway.

- H2O + 2-Hydroxymuconic semialdehyde -> Formate + H+ + Oxopent-4-enoate in the cytosol. 2-hydroxymuconic semi-aldehyde (EC 3.7.1.9), no gene assigned.
- H+ + 4-Carboxymuconolactone <-> CO2 + 3-oxoadipate-enol-lactone in the cytosol. 4-Carboxymuconolactone carboxy-lyase (EC 4.1.1.44), no gene assigned.
- H2O + 3-oxoadipate-enol-lactone -> H+ + 3-Oxoadipate in the cytosol. 4-Carboxymethylbut-3-en-4-olide enol-lactonohydrolase (EC 3.1.1.24), no gene assigned.
- NAD + 2-Hydroxy-2-hydropyrone-4,6-dicarboxylate -> NADH + H+ + 2-Pyrone-4,6-dicarboxylate in the cytosol. 2-Hydroxy-2-hydropyrone-4,6-dicarboxylate:NAD+ 6-oxidoreductase (EC 1.2.1.45), no gene assigned.
- NADP + 2-Hydroxy-2-hydropyrone-4,6-dicarboxylate <-> NADPH + H+ + 2-Pyrone-4,6-dicarboxylate in the cytosol. 2-Hydroxy-2-hydropyrone-4,6-dicarboxylate:NADP+ 6-oxidoreductase (EC 1.2.1.45), no gene assigned.
- 4-Carboxy-4-hydroxy-2-oxoadipate <-> H2O + 4-Oxalomesaconate in the cytosol. 2-Hydroxy-4-oxobutane-1,2,4-tricarboxylate 2,3-hydro-lyase (EC 4.2.1.83), no gene assigned.

Subsystem: Benzoate degradation